L-tyrosine biosynthesis in Streptomyces lasalocidi

Class: Amino-acid biosynthesis. Proteins placed by automatic annotation (unreviewed entries).

Sub-pathway: (4-hydroxyphenyl)pyruvate from prephenate (NAD(+) route)
Step 1 of 1: prephenate dehydrogenase (EC 1.3.1.12). Genes: E4U91_07720 (A0A4U5WE41)
  prephenate + NAD(+) = 3-(4-hydroxyphenyl)pyruvate + CO2 + NADH [RHEA:13869]
